Organism: Capsella grandiflora
Source: PlantRegMap
Method: promoter motif matches that lie in conserved elements or pass the FunTFBS conservation filter

Targets with a functional binding site (FunTFBS) (211):
Cagra.0239s0015, Cagra.0084s0054, Cagra.1157s0032, Cagra.2519s0030, Cagra.1714s0008, Cagra.0568s0112, Cagra.0802s0013, Cagra.2117s0051, Cagra.1945s0004, Cagra.1671s0034, Cagra.3527s0050, Cagra.5641s0006, Cagra.10304s0011, Cagra.1562s0026, Cagra.15036s0041, Cagra.1681s0042, Cagra.3501s0167, Cagra.0352s0021, Cagra.4909s0050, Cagra.4195s0005, Cagra.0926s0024, Cagra.1365s0052, Cagra.0596s0020, Cagra.0086s0011, Cagra.0255s0037,
Cagra.0712s0013, Cagra.4326s0007, Cagra.0897s0090, Cagra.0686s0071, Cagra.4497s0012, Cagra.1225s0079, Cagra.2776s0016, Cagra.6307s0002, Cagra.0876s0027, Cagra.8372s0007, Cagra.1372s0012, Cagra.0686s0072, Cagra.8452s0002, Cagra.2420s0016, Cagra.0342s0003, Cagra.1655s0025, Cagra.2991s0009, Cagra.0736s0023, Cagra.2381s0004, Cagra.13424s0011, Cagra.0084s0089, Cagra.23907s0011, Cagra.2515s0063, Cagra.0255s0024, Cagra.7526s0029,
Cagra.6845s0045, Cagra.3598s0005, Cagra.0926s0071, Cagra.1642s0034, Cagra.3598s0011, Cagra.0824s0045, Cagra.4395s0202, Cagra.8004s0002, Cagra.1725s0009, Cagra.0736s0024, Cagra.2175s0021, Cagra.0612s0017, Cagra.4329s0005, Cagra.0796s0010, Cagra.1671s0307, Cagra.1264s0013, Cagra.0342s0008, Cagra.1671s0082, Cagra.1822s0005, Cagra.1036s0066, Cagra.0596s0019, Cagra.13424s0003, Cagra.2240s0023, Cagra.2231s0011, Cagra.0684s0035,
Cagra.1085s0015, Cagra.4894s0008, Cagra.0288s0007, Cagra.1626s0036, Cagra.2117s0042, Cagra.2495s0015, Cagra.0542s0050, Cagra.3745s0011, Cagra.2771s0001, Cagra.0993s0107, Cagra.2350s0106, Cagra.13596s0005, Cagra.10221s0015, Cagra.0712s0005, Cagra.0239s0032, Cagra.16217s0001, Cagra.3166s0049, Cagra.6942s0028, Cagra.0612s0083, Cagra.4396s0053, Cagra.3745s0010, Cagra.5961s0001, Cagra.0562s0043, Cagra.0086s0045, Cagra.5414s0044,
Cagra.1508s0142, Cagra.1194s0033, Cagra.1085s0046, Cagra.0926s0082, Cagra.1569s0016, Cagra.0160s0006, Cagra.0288s0009, Cagra.3598s0010, Cagra.0612s0084, Cagra.1361s0036, Cagra.4326s0006, Cagra.2172s0001, Cagra.3501s0012, Cagra.5146s0004, Cagra.2381s0003, Cagra.0605s0047, Cagra.3346s0009, Cagra.2179s0039, Cagra.1695s0001, Cagra.0578s0085, Cagra.0796s0011, Cagra.0897s0015, Cagra.2519s0053, Cagra.1517s0041, Cagra.1961s0030,
Cagra.0551s0064, Cagra.4395s0003, Cagra.1100s0005, Cagra.1561s0046, Cagra.0483s0011, Cagra.1889s0003, Cagra.2179s0038, Cagra.1365s0051, Cagra.0534s0016, Cagra.2418s0030, Cagra.1150s0027, Cagra.0487s0021, Cagra.2471s0039, Cagra.1961s0013, Cagra.0430s0056, Cagra.0005s0004, Cagra.8367s0003, Cagra.5647s0013, Cagra.10304s0010, Cagra.6652s0001, Cagra.2776s0006, Cagra.23907s0012, Cagra.8452s0001, Cagra.9785s0005, Cagra.0608s0009,
Cagra.0534s0027, Cagra.1013s0028, Cagra.4395s0059, Cagra.0605s0039, Cagra.0824s0044, Cagra.2117s0050, Cagra.0133s0100, Cagra.1626s0008, Cagra.5249s0001, Cagra.3501s0110, Cagra.1361s0035, Cagra.0834s0011, Cagra.3126s0020, Cagra.1268s0020, Cagra.0812s0025, Cagra.9490s0014, Cagra.0268s0020, Cagra.2438s0008, Cagra.0157s0013, Cagra.0334s0009, Cagra.0925s0071, Cagra.0086s0006, Cagra.1671s0333, Cagra.0248s0025, Cagra.0888s0031,
Cagra.0664s0001, Cagra.3467s0009, Cagra.0917s0055, Cagra.1671s0312, Cagra.1157s0022, Cagra.0897s0082, Cagra.6942s0005, Cagra.5414s0027, Cagra.0352s0013, Cagra.1383s0011, Cagra.0888s0030, Cagra.2641s0013, Cagra.0430s0057, Cagra.0946s0024, Cagra.0629s0014, Cagra.0897s0016, Cagra.6321s0007, Cagra.1226s0090, Cagra.0288s0006, Cagra.5954s0009, Cagra.1671s0083, Cagra.6133s0021, Cagra.1535s0009, Cagra.0202s0041, Cagra.3501s0166,
Cagra.0381s0011, Cagra.2350s0019, Cagra.6170s0005, Cagra.1226s0092, Cagra.10175s0001, Cagra.0255s0035, Cagra.4415s0001, Cagra.1655s0024, Cagra.0244s0011, Cagra.0179s0044, Cagra.2331s0002

Targets with a motif in a conserved element (883):
Cagra.2471s0054, Cagra.4669s0003, Cagra.6943s0002, Cagra.0807s0005, Cagra.10840s0003, Cagra.1655s0056, Cagra.4031s0015, Cagra.0568s0005, Cagra.0568s0116, Cagra.4395s0213, Cagra.0891s0081, Cagra.1393s0007, Cagra.2438s0044, Cagra.0612s0005, Cagra.0891s0041, Cagra.0925s0017, Cagra.0495s0044, Cagra.1393s0003, Cagra.3262s0002, Cagra.0562s0040, Cagra.1681s0051, Cagra.2369s0003, Cagra.1671s0020, Cagra.0562s0051, Cagra.1268s0007,
Cagra.3126s0022, Cagra.0133s0017, Cagra.0701s0025, Cagra.1226s0047, Cagra.7393s0015, Cagra.1329s0004, Cagra.2471s0024, Cagra.0316s0075, Cagra.0259s0005, Cagra.0380s0047, Cagra.3823s0020, Cagra.0645s0015, Cagra.2374s0019, Cagra.3598s0008, Cagra.6034s0001, Cagra.0891s0004, Cagra.0056s0026, Cagra.0608s0003, Cagra.2238s0068, Cagra.1953s0001, Cagra.6942s0044, Cagra.0090s0014, Cagra.3976s0003, Cagra.0575s0004, Cagra.2515s0013,
Cagra.1671s0203, Cagra.6254s0008, Cagra.0114s0028, Cagra.0666s0019, Cagra.10221s0024, Cagra.0664s0002, Cagra.1317s0071, Cagra.2519s0018, Cagra.7354s0011, Cagra.0846s0008, Cagra.2991s0055, Cagra.5996s0002, Cagra.1725s0065, Cagra.0483s0064, Cagra.0751s0023, Cagra.5059s0002, Cagra.1220s0007, Cagra.1561s0003, Cagra.1131s0005, Cagra.1696s0056, Cagra.20869s0004, Cagra.0248s0119, Cagra.0605s0079, Cagra.2281s0034, Cagra.6722s0001,
Cagra.1097s0008, Cagra.0570s0014, Cagra.4237s0016, Cagra.3501s0026, Cagra.2374s0018, Cagra.6254s0009, Cagra.0925s0064, Cagra.1365s0113, Cagra.7055s0010, Cagra.0062s0041, Cagra.0342s0011, Cagra.2453s0017, Cagra.3373s0043, Cagra.0434s0050, Cagra.0495s0046, Cagra.0418s0023, Cagra.1707s0012, Cagra.1742s0039, Cagra.0096s0065, Cagra.0096s0080, Cagra.1085s0024, Cagra.0301s0016, Cagra.9490s0018, Cagra.3126s0017, Cagra.9501s0012,
Cagra.1365s0050, Cagra.0568s0004, Cagra.0050s0116, Cagra.2625s0005, Cagra.1365s0012, Cagra.1742s0048, Cagra.5641s0011, Cagra.0799s0004, Cagra.4694s0004, Cagra.0860s0023, Cagra.0050s0047, Cagra.2026s0020, Cagra.2515s0055, Cagra.0926s0061, Cagra.6777s0011, Cagra.1742s0030, Cagra.0891s0018, Cagra.9566s0006, Cagra.4923s0006, Cagra.0569s0014, Cagra.2951s0001, Cagra.2524s0003, Cagra.1659s0004, Cagra.0487s0015, Cagra.5323s0008,
Cagra.16111s0010, Cagra.0666s0013, Cagra.1561s0054, Cagra.4395s0169, Cagra.1226s0045, Cagra.6767s0002, Cagra.0114s0069, Cagra.0084s0088, Cagra.0605s0059, Cagra.0381s0006, Cagra.1629s0063, Cagra.2235s0036, Cagra.0007s0068, Cagra.1681s0010, Cagra.0650s0009, Cagra.6251s0003, Cagra.7458s0004, Cagra.4845s0007, Cagra.1772s0013, Cagra.24395s0002, Cagra.4243s0014, Cagra.0448s0020, Cagra.0846s0003, Cagra.1561s0053, Cagra.0114s0056,
Cagra.1757s0006, Cagra.12686s0002, Cagra.1225s0110, Cagra.0239s0022, Cagra.7526s0020, Cagra.2418s0018, Cagra.3517s0022, Cagra.3501s0087, Cagra.0154s0025, Cagra.7242s0007, Cagra.2342s0003, Cagra.0026s0063, Cagra.1945s0003, Cagra.0110s0002, Cagra.0839s0006, Cagra.0248s0130, Cagra.0068s0010, Cagra.10445s0012, Cagra.0917s0017, Cagra.0380s0030, Cagra.5118s0033, Cagra.21986s0006, Cagra.4396s0068, Cagra.4714s0005, Cagra.2197s0024,
Cagra.1626s0057, Cagra.4894s0019, Cagra.4093s0013, Cagra.1517s0034, Cagra.0943s0005, Cagra.4923s0007, Cagra.0917s0050, Cagra.0495s0064, Cagra.0434s0034, Cagra.0645s0025, Cagra.0248s0110, Cagra.5249s0004, Cagra.2524s0004, Cagra.21102s0004, Cagra.3501s0067, Cagra.2438s0031, Cagra.0909s0004, Cagra.3356s0047, Cagra.1398s0043, Cagra.8111s0010, Cagra.6254s0013, Cagra.4153s0009, Cagra.0926s0063, Cagra.0891s0095, Cagra.2240s0021,
Cagra.2129s0001, Cagra.6845s0032, Cagra.0698s0029, Cagra.1361s0053, Cagra.0605s0109, Cagra.0534s0014, Cagra.0964s0008, Cagra.0925s0061, Cagra.2252s0004, Cagra.0608s0014, Cagra.1226s0004, Cagra.4395s0174, Cagra.1742s0016, Cagra.0228s0008, Cagra.1961s0001, Cagra.4091s0022, Cagra.0799s0005, Cagra.2350s0086, Cagra.8005s0003, Cagra.4237s0018, Cagra.0551s0010, Cagra.3271s0006, Cagra.3823s0019, Cagra.0812s0004, Cagra.0430s0015,
Cagra.8164s0004, Cagra.2350s0006, Cagra.2636s0012, Cagra.2418s0019, Cagra.5641s0031, Cagra.4553s0020, Cagra.1504s0067, Cagra.1642s0085, Cagra.0228s0034, Cagra.1195s0020, Cagra.1681s0013, Cagra.0878s0004, Cagra.0202s0037, Cagra.1822s0062, Cagra.0568s0077, Cagra.2350s0032, Cagra.13611s0001, Cagra.0664s0019, Cagra.0906s0026, Cagra.1508s0108, Cagra.0389s0001, Cagra.8320s0003, Cagra.0003s0006, Cagra.0434s0040, Cagra.1655s0003,
Cagra.0316s0011, Cagra.0210s0006, Cagra.0664s0018, Cagra.1671s0166, Cagra.2692s0024, Cagra.0255s0025, Cagra.0255s0010, Cagra.6034s0002, Cagra.1194s0009, Cagra.0248s0017, Cagra.1336s0009, Cagra.0133s0022, Cagra.5641s0005, Cagra.0612s0069, Cagra.6400s0007, Cagra.4849s0015, Cagra.0551s0060, Cagra.1671s0202, Cagra.3706s0003, Cagra.3126s0001, Cagra.10427s0001, Cagra.2897s0008, Cagra.0483s0066, Cagra.6170s0013, Cagra.1390s0001,
Cagra.4031s0049, Cagra.0062s0040, Cagra.2968s0003, Cagra.1742s0004, Cagra.0495s0061, Cagra.1013s0006, Cagra.1508s0079, Cagra.1772s0017, Cagra.0026s0047, Cagra.0007s0018, Cagra.0216s0045, Cagra.0891s0015, Cagra.0562s0016, Cagra.6054s0003, Cagra.1777s0008, Cagra.1226s0001, Cagra.0993s0083, Cagra.4082s0032, Cagra.1189s0033, Cagra.0096s0034, Cagra.0342s0038, Cagra.0906s0015, Cagra.0179s0041, Cagra.0430s0018, Cagra.1671s0177,
Cagra.0562s0052, Cagra.3954s0020, Cagra.1225s0032, Cagra.0716s0019, Cagra.0812s0002, Cagra.0612s0024, Cagra.4686s0008, Cagra.4003s0007, Cagra.0349s0001, Cagra.9017s0005, Cagra.0495s0033, Cagra.0698s0010, Cagra.3519s0022, Cagra.1671s0251, Cagra.1062s0031, Cagra.1504s0069, Cagra.0050s0114, Cagra.1618s0003, Cagra.2471s0038, Cagra.10840s0006, Cagra.4031s0036, Cagra.1535s0008, Cagra.5222s0005, Cagra.13578s0001, Cagra.2897s0023,
Cagra.11598s0009, Cagra.2519s0027, Cagra.0050s0125, Cagra.1655s0011, Cagra.3373s0053, Cagra.1310s0010, Cagra.2179s0040, Cagra.3346s0013, Cagra.0483s0065, Cagra.3418s0005, Cagra.9785s0006, Cagra.3648s0001, Cagra.1062s0023, Cagra.6414s0002, Cagra.3598s0018, Cagra.0050s0010, Cagra.1517s0040, Cagra.2418s0024, Cagra.0004s0009, Cagra.0909s0023, Cagra.6133s0026, Cagra.2515s0048, Cagra.6133s0025, Cagra.2027s0005, Cagra.2151s0007,
Cagra.6254s0025, Cagra.6263s0010, Cagra.1264s0004, Cagra.6164s0002, Cagra.6617s0003, Cagra.0605s0060, Cagra.0179s0019, Cagra.5120s0003, Cagra.1561s0044, Cagra.1361s0070, Cagra.1043s0012, Cagra.0007s0084, Cagra.1317s0085, Cagra.0114s0022, Cagra.0612s0070, Cagra.3519s0023, Cagra.1744s0010, Cagra.3217s0013, Cagra.3706s0022, Cagra.2098s0070, Cagra.3467s0001, Cagra.1961s0012, Cagra.0860s0024, Cagra.0824s0023, Cagra.16630s0004,
Cagra.1658s0007, Cagra.0686s0030, Cagra.4456s0008, Cagra.2315s0005, Cagra.2564s0012, Cagra.0846s0009, Cagra.2129s0013, Cagra.0946s0032, Cagra.0248s0024, Cagra.1398s0010, Cagra.1517s0029, Cagra.0569s0016, Cagra.1365s0011, Cagra.2776s0005, Cagra.7974s0002, Cagra.0248s0118, Cagra.0050s0027, Cagra.0993s0096, Cagra.4610s0006, Cagra.0450s0015, Cagra.2346s0010, Cagra.7354s0012, Cagra.0876s0023, Cagra.3517s0052, Cagra.3514s0003,
Cagra.1777s0037, Cagra.0086s0005, Cagra.1597s0019, Cagra.0084s0027, Cagra.2238s0097, Cagra.4205s0014, Cagra.3418s0007, Cagra.1884s0012, Cagra.2240s0009, Cagra.16778s0005, Cagra.2117s0065, Cagra.0993s0095, Cagra.3514s0004, Cagra.1268s0006, Cagra.4395s0175, Cagra.1508s0103, Cagra.10290s0001, Cagra.0799s0094, Cagra.9553s0001, Cagra.0686s0075, Cagra.0736s0041, Cagra.2641s0018, Cagra.1508s0052, Cagra.0844s0029, Cagra.8563s0002,
Cagra.2516s0012, Cagra.1561s0018, Cagra.3356s0046, Cagra.9017s0004, Cagra.8005s0022, Cagra.0917s0069, Cagra.15322s0001, Cagra.1822s0073, Cagra.1968s0057, Cagra.0026s0058, Cagra.0736s0015, Cagra.18121s0015, Cagra.0664s0069, Cagra.0084s0041, Cagra.0799s0080, Cagra.0664s0071, Cagra.3756s0007, Cagra.0228s0010, Cagra.2897s0024, Cagra.0062s0007, Cagra.0716s0075, Cagra.1131s0006, Cagra.8632s0012, Cagra.2471s0020, Cagra.1365s0069,
Cagra.0316s0069, Cagra.0995s0002, Cagra.1995s0008, Cagra.12686s0005, Cagra.1744s0014, Cagra.1399s0010, Cagra.10277s0003, Cagra.0434s0053, Cagra.1562s0036, Cagra.0562s0001, Cagra.0612s0018, Cagra.6254s0012, Cagra.5575s0005, Cagra.0534s0047, Cagra.3691s0001, Cagra.2306s0006, Cagra.15822s0010, Cagra.3517s0017, Cagra.2870s0001, Cagra.0666s0012, Cagra.0888s0019, Cagra.1194s0037, Cagra.1891s0027, Cagra.0094s0021, Cagra.2564s0013,
Cagra.1301s0004, Cagra.3517s0039, Cagra.3356s0002, Cagra.6362s0001, Cagra.1194s0074, Cagra.6420s0002, Cagra.2383s0010, Cagra.0096s0090, Cagra.1508s0078, Cagra.4686s0017, Cagra.0159s0001, Cagra.0664s0077, Cagra.4170s0002, Cagra.2460s0048, Cagra.10188s0001, Cagra.2238s0075, Cagra.0568s0224, Cagra.6414s0003, Cagra.1725s0076, Cagra.6677s0007, Cagra.1629s0028, Cagra.0578s0002, Cagra.0316s0049, Cagra.0456s0013, Cagra.25917s0014,
Cagra.1681s0041, Cagra.0712s0019, Cagra.0993s0006, Cagra.1562s0034, Cagra.0301s0063, Cagra.0133s0058, Cagra.1194s0062, Cagra.6133s0030, Cagra.1664s0001, Cagra.1642s0087, Cagra.1365s0001, Cagra.1150s0013, Cagra.1517s0028, Cagra.9501s0009, Cagra.0807s0029, Cagra.0147s0010, Cagra.0686s0020, Cagra.0342s0010, Cagra.0338s0017, Cagra.0248s0035, Cagra.0594s0014, Cagra.1226s0093, Cagra.6160s0007, Cagra.0205s0001, Cagra.1629s0021,
Cagra.4243s0005, Cagra.0959s0008, Cagra.10726s0013, Cagra.0712s0018, Cagra.3519s0032, Cagra.0712s0024, Cagra.3957s0012, Cagra.1013s0046, Cagra.3501s0099, Cagra.0026s0054, Cagra.1884s0011, Cagra.2961s0021, Cagra.0268s0022, Cagra.0056s0003, Cagra.0454s0013, Cagra.0551s0011, Cagra.1085s0057, Cagra.5961s0006, Cagra.4395s0165, Cagra.4082s0017, Cagra.2420s0017, Cagra.1613s0012, Cagra.0691s0003, Cagra.8996s0004, Cagra.2238s0055,
Cagra.0402s0009, Cagra.1671s0252, Cagra.0570s0042, Cagra.1504s0070, Cagra.0380s0007, Cagra.0716s0041, Cagra.0205s0002, Cagra.0926s0050, Cagra.3373s0038, Cagra.0876s0039, Cagra.9568s0001, Cagra.1211s0005, Cagra.1216s0013, Cagra.0483s0012, Cagra.0228s0016, Cagra.0154s0037, Cagra.1561s0004, Cagra.11598s0006, Cagra.1504s0047, Cagra.4237s0017, Cagra.1013s0001, Cagra.1671s0209, Cagra.1085s0026, Cagra.1365s0010, Cagra.9490s0007,
Cagra.0380s0065, Cagra.4686s0016, Cagra.4396s0072, Cagra.4845s0009, Cagra.0007s0020, Cagra.3126s0019, Cagra.1361s0009, Cagra.2519s0041, Cagra.1822s0006, Cagra.2848s0041, Cagra.1255s0004, Cagra.1226s0059, Cagra.2306s0007, Cagra.1211s0017, Cagra.0050s0009, Cagra.2515s0053, Cagra.5070s0022, Cagra.0380s0042, Cagra.0844s0041, Cagra.2564s0022, Cagra.16435s0016, Cagra.3641s0008, Cagra.2350s0040, Cagra.3598s0017, Cagra.16943s0002,
Cagra.0698s0009, Cagra.0380s0056, Cagra.10726s0018, Cagra.3527s0031, Cagra.1535s0005, Cagra.0846s0012, Cagra.0542s0044, Cagra.2636s0007, Cagra.0448s0009, Cagra.18223s0002, Cagra.0812s0030, Cagra.5650s0009, Cagra.3366s0012, Cagra.0535s0003, Cagra.13389s0005, Cagra.2098s0028, Cagra.0914s0001, Cagra.2515s0056, Cagra.0891s0019, Cagra.1456s0004, Cagra.1398s0007, Cagra.1036s0023, Cagra.5742s0007, Cagra.2622s0001, Cagra.1822s0074,
Cagra.2098s0076, Cagra.7234s0003, Cagra.0575s0002, Cagra.9128s0003, Cagra.4093s0017, Cagra.0535s0002, Cagra.1671s0025, Cagra.0402s0010, Cagra.3706s0023, Cagra.2515s0033, Cagra.2026s0019, Cagra.9801s0010, Cagra.1361s0054, Cagra.1725s0070, Cagra.1960s0008, Cagra.0288s0004, Cagra.4082s0031, Cagra.6943s0013, Cagra.3501s0088, Cagra.11220s0004, Cagra.1202s0009, Cagra.0434s0051, Cagra.2350s0109, Cagra.1043s0017, Cagra.0228s0011,
Cagra.13768s0014, Cagra.1036s0040, Cagra.1365s0028, Cagra.0605s0068, Cagra.2098s0071, Cagra.0110s0013, Cagra.1036s0072, Cagra.0622s0015, Cagra.0686s0057, Cagra.0664s0084, Cagra.1968s0092, Cagra.1757s0017, Cagra.0380s0008, Cagra.0268s0024, Cagra.0090s0027, Cagra.1398s0008, Cagra.25917s0003, Cagra.1383s0019, Cagra.2494s0004, Cagra.0578s0046, Cagra.0487s0016, Cagra.0084s0087, Cagra.2991s0028, Cagra.0884s0002, Cagra.0824s0056,
Cagra.5118s0034, Cagra.3527s0035, Cagra.2346s0018, Cagra.7865s0011, Cagra.1517s0004, Cagra.3631s0010, Cagra.0993s0007, Cagra.6254s0003, Cagra.2238s0067, Cagra.2625s0022, Cagra.2350s0020, Cagra.0248s0131, Cagra.1393s0002, Cagra.3181s0012, Cagra.21986s0008, Cagra.0824s0049, Cagra.3356s0001, Cagra.2692s0026, Cagra.0906s0013, Cagra.1043s0029, Cagra.0096s0089, Cagra.1696s0031, Cagra.2097s0002, Cagra.3325s0009, Cagra.3418s0006,
Cagra.0569s0015, Cagra.2516s0027, Cagra.4138s0040, Cagra.0605s0044, Cagra.22847s0002, Cagra.3631s0011, Cagra.0712s0001, Cagra.1508s0164, Cagra.2117s0009, Cagra.26283s0001, Cagra.2236s0004, Cagra.1850s0039, Cagra.0946s0025, Cagra.1195s0019, Cagra.0430s0013, Cagra.1517s0033, Cagra.0239s0051, Cagra.3418s0004, Cagra.1305s0012, Cagra.0239s0052, Cagra.0402s0038, Cagra.0050s0124, Cagra.1961s0002, Cagra.9536s0002, Cagra.0824s0036,
Cagra.1561s0043, Cagra.1642s0041, Cagra.1968s0116, Cagra.1671s0316, Cagra.0202s0007, Cagra.0056s0004, Cagra.2515s0052, Cagra.3285s0016, Cagra.16771s0003, Cagra.4395s0212, Cagra.0860s0011, Cagra.1508s0136, Cagra.0380s0055, Cagra.1725s0008, Cagra.2240s0018, Cagra.0255s0042, Cagra.2179s0026, Cagra.0542s0058, Cagra.0917s0070, Cagra.2767s0011, Cagra.3373s0050, Cagra.0534s0048, Cagra.5742s0009, Cagra.4909s0032, Cagra.0068s0011,
Cagra.1671s0105, Cagra.1670s0024, Cagra.1504s0068, Cagra.4586s0006, Cagra.0007s0036, Cagra.1968s0128, Cagra.1681s0022, Cagra.6942s0015, Cagra.0568s0223, Cagra.0381s0004, Cagra.4268s0006, Cagra.2961s0022, Cagra.1725s0059, Cagra.0706s0010, Cagra.3706s0004, Cagra.2848s0088, Cagra.0839s0007, Cagra.0716s0071, Cagra.4137s0019, Cagra.0570s0033, Cagra.1201s0002, Cagra.20893s0005, Cagra.1822s0041, Cagra.2515s0057, Cagra.1725s0054,
Cagra.0605s0043, Cagra.4396s0054, Cagra.2175s0001, Cagra.1398s0045, Cagra.9908s0002, Cagra.1202s0001, Cagra.4395s0044, Cagra.0917s0016, Cagra.0026s0001, Cagra.5476s0007, Cagra.0664s0083, Cagra.11598s0007, Cagra.0096s0062, Cagra.0114s0023, Cagra.1655s0010, Cagra.14303s0002, Cagra.0147s0012, Cagra.0084s0001, Cagra.2306s0031, Cagra.15158s0002, Cagra.0090s0023, Cagra.2641s0011, Cagra.4395s0196, Cagra.0851s0003, Cagra.3517s0004,
Cagra.8922s0003, Cagra.0664s0006, Cagra.7234s0004, Cagra.25917s0002, Cagra.3517s0040, Cagra.0380s0010, Cagra.2306s0018, Cagra.0605s0080, Cagra.3519s0033, Cagra.0342s0005, Cagra.6624s0028, Cagra.3784s0003, Cagra.3501s0138, Cagra.0154s0017, Cagra.5742s0017, Cagra.1618s0002, Cagra.11546s0004, Cagra.1968s0154, Cagra.13611s0003, Cagra.2460s0050, Cagra.2027s0002, Cagra.3467s0014, Cagra.0349s0002, Cagra.7888s0009, Cagra.0542s0010,
Cagra.0666s0017, Cagra.1078s0020, Cagra.4031s0044, Cagra.2117s0027, Cagra.0993s0084, Cagra.1004s0009, Cagra.0562s0055, Cagra.2438s0030, Cagra.0086s0055, Cagra.0613s0003, Cagra.6263s0007, Cagra.1508s0051, Cagra.1226s0060, Cagra.0860s0003, Cagra.15822s0009, Cagra.0534s0013, Cagra.9568s0004, Cagra.1074s0002, Cagra.9616s0001, Cagra.2238s0025, Cagra.4153s0012, Cagra.2175s0043, Cagra.1189s0029, Cagra.1383s0007, Cagra.6206s0001,
Cagra.2636s0008, Cagra.2248s0017, Cagra.0003s0009, Cagra.1637s0004, Cagra.1194s0065, Cagra.1305s0022, Cagra.0050s0115, Cagra.0450s0021, Cagra.12076s0011, Cagra.0248s0041, Cagra.0917s0037, Cagra.8874s0012, Cagra.1393s0001, Cagra.1626s0020, Cagra.0007s0022, Cagra.0824s0015, Cagra.4622s0005, Cagra.1671s0286, Cagra.0352s0030, Cagra.11552s0002, Cagra.5641s0004, Cagra.0083s0004, Cagra.3467s0040, Cagra.4153s0010, Cagra.0083s0005,
Cagra.1013s0049, Cagra.2350s0090, Cagra.3954s0032, Cagra.0495s0028, Cagra.1508s0013, Cagra.0846s0013, Cagra.2991s0029, Cagra.0202s0008

Regulon: Cagra.0769s0008 targets
